Pathway: Cysteine and methionine metabolism - Thermococcus celer
KEGG pathway tce00270
Organism: Thermococcus celer (Prokaryotes > Archaea > Methanobacteriota > Thermococcus)
Projected from a reference pathway through KEGG orthologs, so not all of it need apply to this organism.
Only part of this genome's gene assignments is listed here.
Class: Metabolism > Amino acid metabolism

[Methionine degradation (module M00035, partly present)]
1) L-Methionine => S-Adenosyl-L-methionine. Orthophosphate + Diphosphate + S-Adenosyl-L-methionine <=> ATP + L-Methionine + H2O (R00177, EC 2.5.1.6). Catalysed by S-adenosylmethionine synthetase: A3L02_02235.
2) S-Adenosyl-L-methionine => S-Adenosyl-L-homocysteine. Reaction R04858.
3) S-Adenosyl-L-homocysteine => L-Homocysteine. S-Adenosyl-L-homocysteine + H2O <=> Adenosine + L-Homocysteine (R00192, EC 3.13.2.1). Catalysed by adenosylhomocysteinase: A3L02_08945.
4) L-Serine + L-Homocysteine => L-Cystathionine. Reaction R01290.

[Further reactions]
* S-Adenosyl-L-methionine => S-Adenosylmethioninamine. S-Adenosyl-L-methionine + H+ <=> S-Adenosylmethioninamine + CO2 (R00178, EC 4.1.1.50). Catalysed by S-adenosylmethionine decarboxylase: A3L02_06270.
* S-Adenosylmethioninamine => 5'-Methylthioadenosine. S-Adenosylmethioninamine + Putrescine <=> 5'-Methylthioadenosine + Spermidine (R01920, EC 2.5.1.16). Catalysed by spermidine synthase: A3L02_04760.
* 5'-Methylthioadenosine => S-Methyl-5-thio-D-ribose 1-phosphate. 5'-Methylthioadenosine + Orthophosphate <=> Adenine + S-Methyl-5-thio-D-ribose 1-phosphate (R01402, EC 2.4.2.28). Catalysed by 5'-methylthioadenosine phosphorylase: A3L02_07375.
* S-Methyl-5-thio-D-ribose 1-phosphate <=> S-Methyl-5-thio-D-ribulose 1-phosphate (R04420, EC 5.3.1.23). Catalysed by methylthioribose-1-phosphate isomerase: A3L02_03175.
* L-Aspartate 4-semialdehyde <=> L-Homoserine. L-Homoserine + NAD+ <=> L-Aspartate 4-semialdehyde + NADH + H+ (R01773, EC 1.1.1.3). Catalysed by homoserine dehydrogenase: A3L02_01055.
* L-Aspartate 4-semialdehyde <=> L-Homoserine. L-Homoserine + NADP+ <=> L-Aspartate 4-semialdehyde + NADPH + H+ (R01775, EC 1.1.1.3). Catalysed by homoserine dehydrogenase: A3L02_01055.
* 5'-Methylthioadenosine => 5'-S-Methyl-5'-thioinosine. 5'-Methylthioadenosine + H2O <=> 5'-S-Methyl-5'-thioinosine + Ammonia (R09660, EC 3.5.4.31). Catalysed by 5-methylthioadenosine/S-adenosylhomocysteine deaminase: A3L02_03425, A3L02_07355.
* S-Inosyl-L-homocysteine => S-Adenosyl-L-homocysteine. S-Adenosyl-L-homocysteine + H2O <=> S-Inosyl-L-homocysteine + Ammonia (R00193, EC 3.5.4.28). Catalysed by 5-methylthioadenosine/S-adenosylhomocysteine deaminase: A3L02_03425, A3L02_07355.
* 3-Sulfino-L-alanine => 3-Sulfinylpyruvate. 3-Sulfino-L-alanine + 2-Oxoglutarate <=> 3-Sulfinylpyruvate + L-Glutamate (R02619, EC 2.6.1.1). Catalysed by aspartate aminotransferase: A3L02_04745, A3L02_05740.
* L-Cysteine <=> Mercaptopyruvate. L-Cysteine + 2-Oxoglutarate <=> Mercaptopyruvate + Glutamate (R00896, EC 2.6.1.1). Catalysed by aspartate aminotransferase: A3L02_04745, A3L02_05740.
* L-Cysteate <=> 3-Sulfopyruvate. L-Cysteate + 2-Oxoglutarate <=> 3-Sulfopyruvate + L-Glutamate (R02433, EC 2.6.1.1). Catalysed by aspartate aminotransferase: A3L02_04745, A3L02_05740.
* L-Serine => O-Phospho-L-serine. ADP + L-Serine <=> AMP + O-Phospho-L-serine (R12342, EC 2.7.1.226). Catalysed by L-serine kinase (ADP): A3L02_04290.
* 3-Phosphonooxypyruvate <=> 3-Phospho-D-glycerate. 3-Phospho-D-glycerate + NAD+ <=> 3-Phosphonooxypyruvate + NADH + H+ (R01513, EC 1.1.1.95). Catalysed by D-3-phosphoglycerate dehydrogenase / 2-oxoglutarate reductase: A3L02_06870.
